# Protein translocation > chloroplast > outer envelope TOC translocation system > receptor GTPase (Toc90/120/132/159)

Organism: Elaeis guineensis
Source: MapMan bin assignment (PLAZA 5.0)

Genes assigned to this bin (5):
p5.00_sc00037_p0053, p5.00_sc00071_p0009, p5.00_sc00075_p0134, p5.00_sc02123_p0001, p5.00_sc02785_p0001

Identifier: 23.1.2.2
Parent bin: Protein translocation > chloroplast > outer envelope TOC translocation system
